L-histidine degradation into L-glutamate in Centropus bengalensis

Class: Amino-acid degradation. Proteins placed by automatic annotation (unreviewed entries).

Sub-pathway: N-formimidoyl-L-glutamate from L-histidine
Step 3 of 3: imidazolonepropionase (EC 3.5.2.7). Genes: Amdhd1 (CENBEN_R07609, A0A852LNR0)
  4-imidazolone-5-propanoate + H2O = N-formimidoyl-L-glutamate [RHEA:23660]

Not placed at a step:
Other members. Genes: Ftcd (CENBEN_R12673, A0A852M5G5)
